Fatty acid beta-oxidation in Moraxella pluranimalium

Class: Lipid metabolism. Proteins placed by automatic annotation (unreviewed entries).

Member: acetyl-CoA C-acyltransferase (EC 2.3.1.16). Genes: fadA (B0680_05745, A0A1T0CPK5)
  an acyl-CoA + acetyl-CoA = a 3-oxoacyl-CoA + CoA [RHEA:21564]
Member: 3-hydroxyacyl-CoA dehydrogenase (EC 1.1.1.35). Genes: B0680_05750 (A0A1T0CPK2)
  a (3S)-3-hydroxyacyl-CoA + NAD(+) = a 3-oxoacyl-CoA + NADH + H(+) [RHEA:22432]
